A KEGG organism pathway
Organism: Lacinutrix venerupis (Prokaryotes > Bacteria > Bacteroidota > Lacinutrix)
Derived from the reference map by orthology, which does not show that the pathway is active here.

Reactions
* Cyclohexane-1-carboxylate => trans-4-Hydroxycyclohexanecarboxylate. Cyclohexane-1-carboxylate + 2 Reduced ferredoxin + Oxygen + 2 H+ <=> trans-4-Hydroxycyclohexanecarboxylate + 2 Oxidized ferredoxin + H2O (R13327, EC 1.14.15.40). Catalysed by ferredoxin, 2Fe-2S: BWR22_12520.
* 2-Hydroxymuconate semialdehyde => 2-Hydroxymuconate. 2-Hydroxymuconate semialdehyde + NAD+ + H2O <=> 2-Hydroxymuconate + NADH + H+ (R02762, EC 1.2.1.85). Catalysed by aminomuconate-semialdehyde/2-hydroxymuconate-6-semialdehyde dehydrogenase: BWR22_13175.
* 3-Oxoadipyl-CoA => Succinyl-CoA + Acetyl-CoA. Succinyl-CoA + Acetyl-CoA <=> CoA + 3-Oxoadipyl-CoA (R00829, EC 2.3.1.16, 2.3.1.174). Catalysed by acetyl-CoA acyltransferase: BWR22_05550; 3-oxoadipyl-CoA thiolase: BWR22_03565.
* 3-Hydroxypimeloyl-CoA => 3-Oxopimeloyl-CoA. 3-Hydroxypimeloyl-CoA + NAD+ <=> 3-Oxopimeloyl-CoA + NADH + H+ (R05305, EC 1.1.1.35). Catalysed by 3-hydroxyacyl-CoA dehydrogenase: BWR22_05555.
* 3-Oxopimeloyl-CoA => Glutaryl-CoA. 3-Oxopimeloyl-CoA + CoA <=> Glutaryl-CoA + Acetyl-CoA (R05586, EC 2.3.1.16). Catalysed by acetyl-CoA acyltransferase: BWR22_05550.
* Glutaryl-CoA => Crotonoyl-CoA. Glutaryl-CoA + Electron-transferring flavoprotein <=> Crotonoyl-CoA + Reduced electron-transferring flavoprotein + CO2 (R02488, EC 1.3.8.6). Catalysed by glutaryl-CoA dehydrogenase: BWR22_02790.
* (S)-3-Hydroxybutanoyl-CoA => Acetoacetyl-CoA. (S)-3-Hydroxybutanoyl-CoA + NADP+ <=> Acetoacetyl-CoA + NADPH + H+ (R01976, EC 1.1.1.157). Catalysed by 3-hydroxybutyryl-CoA dehydrogenase: BWR22_03555, BWR22_09995.
* Acetoacetyl-CoA => Acetyl-CoA. 2 Acetyl-CoA <=> CoA + Acetoacetyl-CoA (R00238, EC 2.3.1.16, 2.3.1.9). Catalysed by acetyl-CoA C-acetyltransferase: BWR22_07735; acetyl-CoA acyltransferase: BWR22_05550.

Name of this pathway: Benzoate degradation - Lacinutrix venerupis
KEGG pathway lvn00362
Class: Metabolism > Xenobiotics biodegradation and metabolism
